coenzyme A biosynthesis II (eukaryotic) in Hypericibacter adhaerens
Subsystem of Hypericibacter-adhaerens (paromita98/RECONSTRUCTION-OF-GENOME-SCALE-METABOLIC-MODEL), a genome-scale metabolic model of Hypericibacter adhaerens. It holds 3 reactions and 3 genes.

- H+ + (R)-4'-Phosphopantothenoyl-L-cysteine => CO2 + Phosphopantetheine in the cytosol. N-[(R)-4'-Phosphopantothenoyl]-L-cysteine carboxy-lyase (EC 4.1.1.36), encoded by NZ_CP042582_1_5858967_5857780.
- ATP + Phosphopantetheine <=> PPi + Dephospho-CoA in the cytosol. ATP:pantetheine-4'-phosphate adenylyltransferase (EC 2.7.7.3), encoded by NZ_CP042582_1_2386362_2386853.
- ATP + Dephospho-CoA => H+ + ADP + CoA in the cytosol. ATP:dephospho-CoA 3'-phosphotransferase (EC 2.7.1.24), encoded by NZ_CP042582_1_5589965_5589381.

Genes: NZ_CP042582_1_5589965_5589381, NZ_CP042582_1_2386362_2386853, NZ_CP042582_1_5858967_5857780